Role of phospholipids in phagocytosis

Organism: Rattus norvegicus
Source: Reactome R-RNO-2029485

Inferred computationally, by protein orthology, from the curated human pathway; names of forms and residue numbers follow that pathway's proteins.

Parent pathway: Fcgamma receptor (FCGR) dependent phagocytosis

PMID: 10224668, 20400677

Steps, following the curated links (steps without a link are placed after those that make their inputs):

Step 1: Recruitment of PLCgamma to membrane
Inputs: PLC gamma1,2 [cytosol] + clustered IgG-Ag:p-FCGRs:p-6Y-SYK [plasma membrane]
Outputs: clustered IgG-Ag:p-FCGRs:p-6Y-SYK:PLCG [plasma membrane]
Where:
  PLC gamma1,2 = any of PLCG1, PLCG2
  clustered IgG-Ag:p-FCGRs:p-6Y-SYK = complex of clustered IgG-Ag:p-FCGRs, p-6Y-SYK (Syk)
  clustered IgG-Ag:p-FCGRs = complex of p-FCGRs, Antigen:IgG
  p-FCGRs = any of FCGRIA:p-Y160,Y171-CD3G dimer, phospho-Fcgr2 (Fcgr2b)
  FCGRIA:p-Y160,Y171-CD3G dimer = complex of FCGR1A, p-Y160,Y171-CD3G dimer
  p-Y160,Y171-CD3G dimer = complex of 2 phospho-Cd3g
  phospho-Cd3g: with O4'-phospho-L-tyrosine at 160, O4'-phospho-L-tyrosine at 171
  phospho-Fcgr2 (Fcgr2b): with O4'-phospho-L-tyrosine at 288, O4'-phospho-L-tyrosine at 304
  Antigen:IgG = complex of Antigen, IgG
  IgG = complex of 2 IgG Heavy Chain, 2 Ig Antibody Light Chain
  IgG Heavy Chain = complex of IgG C region, Ig Heavy Chain V Region
  IgG C region = any of Homologues of IGHG1, Homologues of IGHG3
  Homologues of IGHG1 = any of P20759(1-399), P20762(1-399)
  Homologues of IGHG3 = any of P20759(1-446), P20762(1-446)
  Ig Heavy Chain V Region = any of Homologues of IgH heavy chain V-III region VH26 precursor, Homologues of Ig heavy chain V-I region EU, Homologues of IGHV1-2, M0RBD5, Homologues of Ig heavy chain V-II region NEWM, Homologues of Ig heavy chain V-II region OU, Homologues of Ig heavy chain V-III region BRO, Homologues of Ig heavy chain V-III region DOB, Homologues of Ig heavy chain V-II region ARH-77
  Homologues of IgH heavy chain V-III region VH26 precursor = any of ENSRNOG00000063707 homologue A0A8I5Y662, ENSRNOG00000064481 homologue A0A8I5Y9S1, ENSRNOG00000067603 homologue A0A8I6A6C3, ENSRNOG00000062915 homologue A0A8I6A938, IgH  heavy chain V-III region VH26 precursor homologue A0A8I6AD89, IgH  heavy chain V-III region VH26 precursor homologue A0A8I6AEB7, ENSRNOG00000063148 homologue A0A8I6AEV5, ENSRNOG00000066971 homologue A0A8I6AH36, ENSRNOG00000062682 homologue A0A8I6AKK2, IgH  heavy chain V-III region VH26 precursor homologue A0A8I6AM09, IgH  heavy chain V-III region VH26 precursor homologue A0A8I6AP25, ENSRNOG00000062976 homologue F1LYU3
  Homologues of Ig heavy chain V-I region EU = any of A0A8I5Y4D3, A0A8I5Y817, A0A8I5Y846, A0A8I5YB87, Ighl12, ENSRNOG00000064886 (Ighl12), ENSRNOG00000063549 (Ighv-ps3), A0A8I6A6W7, ENSRNOG00000062685, ENSRNOG00000062820, A0A8I6ADW6, ENSRNOG00000070415, A0A8I6AHX6, A0A8I6AI27, A0A8I6AIU4, A0A8I6AJQ0, ENSRNOG00000063713 homologue A0A8I6AKH5, A0A8I6ANR9, ENSRNOG00000064490 (LOC120093169), A0A8I6AUX9, A0A8I6G2R9, A0A8I6GB19, A0A8I6GB78, A0A8I6GB90, D3ZC54, D3ZCD6, D3ZWD9, F1LYM5, M0R692, M0RE02
  Homologues of IGHV1-2 = any of IGHV1-2, Ighl12, IGHV1-2 (Ighl12), IGHV1-2 (Ighv-ps3), IGHV1-2 (ENSRNOG00000062685), IGHV1-2 (ENSRNOG00000062820), IGHV1-2 (ENSRNOG00000070415), IGHV1-2 (LOC120093169), IGHV1-2 homologue D3ZC54, IGHV1-2 homologue D3ZCD6, IGHV1-2 homologue D3ZWD9, IGHV1-2 homologue F1LYM5, IGHV1-2 homologue M0R692, IGHV1-2 homologue M0RE02
  Homologues of Ig heavy chain V-II region NEWM = any of ENSRNOG00000069940, ENSRNOG00000063341, AABR07065781.1, AABR07065812.2
  Homologues of Ig heavy chain V-II region OU = any of AABR07065813.1, A0A0G2K980, ENSRNOG00000066926, ENSRNOG00000065191 (Ighl4), ENSRNOG00000065690, ENSRNOG00000067643, ENSRNOG00000070832 homologue A0A8I6GE36, D3ZMY4, M0RBD5
  Homologues of Ig heavy chain V-III region BRO = any of ENSRNOG00000063707 homologue A0A8I5Y662, ENSRNOG00000064481 homologue A0A8I5Y9S1, ENSRNOG00000067603 homologue A0A8I6A6C3, ENSRNOG00000062915 homologue A0A8I6A938, A0A8I6AD89, A0A8I6AEB7, ENSRNOG00000063148 homologue A0A8I6AEV5, ENSRNOG00000066971 homologue A0A8I6AH36, ENSRNOG00000062682 homologue A0A8I6AKK2, A0A8I6AM09, A0A8I6AP25, ENSRNOG00000062976 homologue F1LYU3
  Homologues of Ig heavy chain V-III region DOB = any of A0A8I6A583, A0A8I6A8M8, A0A8I6ALW9, ENSRNOG00000067897 homologue A0A8I6GIW0, ENSRNOG00000065283 homologue M0R7Q2, M0RCL7
  Homologues of Ig heavy chain V-II region ARH-77 = any of ENSRNOG00000069940, ENSRNOG00000063341, AABR07065781.1, AABR07065812.2
  Ig Antibody Light Chain = any of Immunoglobulin Kappa Light Chain, Immunoglobulin Lambda Light Chain
  Immunoglobulin Kappa Light Chain = complex of Ig Kappa Light Chain V Region, Homologues of IGKC
  Ig Kappa Light Chain V Region = any of IGKV4-1(21-?) homologue A0A8I6G8Z3, ENSRNOG00000070159, Homologues of IGKVA18(21-?), ENSRNOG00000064041, Homologues of Ig kappa chain V-I region AG, Homologues of Ig kappa chain V-I region BAN, A0A8I5ZQ09, Ig kappa chain V-I region Daudi homologue A0A8I5ZQ09, ENSRNOG00000064085, Ig kappa chain V-II region RPMI 6410 homologue A0A8I6AJ98, Igkvl13, Homologues of IGHV1-2, Homologues of IGKV2D-30
  Homologues of IGKVA18(21-?) = any of ENSRNOG00000066406 homologue A0A8I6AI41, ENSRNOG00000070812 homologue A0A8I6GHG7
  Homologues of Ig kappa chain V-I region AG = any of ENSRNOG00000069193 homologue A0A8I5ZN60, A0A8I6AA60
  Homologues of Ig kappa chain V-I region BAN = any of ENSRNOG00000066904 homologue A0A8I5Y735, A0A8I5Y7P7, A0A8I5ZMM5, ENSRNOG00000069193 homologue A0A8I5ZN60, A0A8I5ZNF0, A0A8I6A2E5, A0A8I6AA60, A0A8I6ACJ3, A0A8I6AFL1, ENSRNOG00000066072 (LOC108349283), A0A8I6AHX0, A0A8I6ANN1, ENSRNOG00000070810, D3ZPL2
  Homologues of IGKV2D-30 = any of A0A0G2JY98, A0A0G2K9Z5, A0A8I5Y9R1, A0A8I5ZTK7, ENSRNOG00000070192, ENSRNOG00000068499, ENSRNOG00000067679, A0A8I6AJ98, IGKV2D-30, ENSRNOG00000065564 homologue D3ZE08, IGKV2D-30 homologue F1LYF1, ENSRNOG00000066431 homologue M0RDZ5
  Homologues of IGKC = any of Iglc1(1-107), Igll1(1-107)
  Immunoglobulin Lambda Light Chain = complex of Ig Lambda Light Chain V Region, Homologues of IGLC1
  Ig Lambda Light Chain V Region = any of Homologues of Ig lambda chain V-IV region Bau, A0A8I6G5H1, A0A8I6A9W1
  Homologues of Ig lambda chain V-IV region Bau = any of AABR07034736.1 homologue A0A0G2JZS9, A0A8I5ZWR1, A0A8I6AAX0, A0A8I6B265, A0A8I6G5H1
  Homologues of IGLC1 = any of IGLC1, Igll1(1-106)
  p-6Y-SYK (Syk): with O4'-phospho-L-tyrosine at 348, O4'-phospho-L-tyrosine at 352, O4'-phospho-L-tyrosine at 525, O4'-phospho-L-tyrosine at 526, O4'-phospho-L-tyrosine at 131, O4'-phospho-L-tyrosine at 323
  clustered IgG-Ag:p-FCGRs:p-6Y-SYK:PLCG = complex of PLC gamma1,2, clustered IgG-Ag:p-FCGRs:p-6Y-SYK
PMID: 8657103, 7517665, 12488490
Leads to: step 2

Step 2: Phosphorylation and activation of PLCG
Inputs: clustered IgG-Ag:p-FCGRs:p-6Y-SYK:PLCG [plasma membrane] + PIP3 [plasma membrane] + 3 ATP [cytosol]
Outputs: clustered IgG-Ag:p-FCGRs:p-6Y-SYK:p-3Y-PLCG [plasma membrane] + 3 ADP [cytosol]
Catalysed by: clustered IgG-Ag:p-FCGRs:p-6Y-SYK:PLCG [plasma membrane], protein tyrosine kinase activity (active unit: p-6Y-SYK (Syk)) (EC 2.7.10.2)
Where:
  PIP3 = 1-phosphatidyl-1D-myo-inositol 3,4,5-trisphosphate(7-)
  clustered IgG-Ag:p-FCGRs:p-6Y-SYK:p-3Y-PLCG = complex of p-PLCG, PIP3, clustered IgG-Ag:p-FCGRs:p-6Y-SYK
  p-PLCG = any of phospho-Plcg2 {O4'-phospho-L-tyrosine at 753, O4'-phospho-L-tyrosine at 759, O4'-phospho-L-tyrosine at 1217}, p-4Y-PLCG1 (Plcg1)
  p-4Y-PLCG1 (Plcg1): with O4'-phospho-L-tyrosine at 472, O4'-phospho-L-tyrosine at 771, O4'-phospho-L-tyrosine at 783, O4'-phospho-L-tyrosine at 1253
PMID: 8657103, 7517665, 15161916
Leads to: step 3

Step 3: Release of PLCG from FCGR
Inputs: clustered IgG-Ag:p-FCGRs:p-6Y-SYK:p-3Y-PLCG
Outputs: PIP3 + p-PLCG + clustered IgG-Ag:p-FCGRs:p-6Y-SYK
Compartment: plasma membrane
PMID: 10579907

Step 4: PI3K binds to p-6Y-SYK
Inputs: PI3K [cytosol] + clustered IgG-Ag:p-FCGRs:p-6Y-SYK [plasma membrane]
Outputs: PI3K:p-6Y-SYK [plasma membrane]
Where:
  PI3K = complex of PI3K-catalytic subunit, PI3K-regulatory subunit
  PI3K-catalytic subunit = any of PIK3CA, Pik3cb
  PI3K-regulatory subunit = any of PIK3R1, PIK3R2
  PI3K:p-6Y-SYK = complex of PI3K, clustered IgG-Ag:p-FCGRs:p-6Y-SYK
PMID: 12488490, 11425868, 15536084, 12869549, 7925345
Leads to: step 5

Step 5: PI3K phosphorylates PIP2 to PIP3
Inputs: ATP [cytosol] + PIP2 [plasma membrane]
Outputs: PIP3 [plasma membrane] + ADP [cytosol]
Catalysed by: PI3K:p-6Y-SYK [plasma membrane], 1-phosphatidylinositol-4,5-bisphosphate 3-kinase activity (active unit: PI3K) (EC 2.7.1.153)
Where:
  PIP2 = 1-phosphatidyl-1D-myo-inositol 4,5-bisphosphate(5-)
PMID: 15809313, 11425868, 12660731
Leads on, in another pathway, to: Extension of pseudopodia by myosin-X in a PI3K dependent manner (in Regulation of actin dynamics for phagocytic cup formation)

Step 6: DAG stimulates protein kinase C-delta
Inputs: 3 ATP [cytosol] + PKC-delta/epsilon [cytosol]
Outputs: Phospho-PKC-delta/epsilon [plasma membrane] + 3 ADP [cytosol]
Catalysed by: PKC-delta/epsilon [cytosol], diacylglycerol-dependent, calcium-independent serine/threonine kinase activity (EC 2.7.11.13)
Activators (+): DAG [plasma membrane]
Where:
  PKC-delta/epsilon = any of PRKCD, PRKCE
  Phospho-PKC-delta/epsilon = any of p-T507,S645,S664-PRKCD(1-676) (Prkcd), p-T566,T710,S729-PRKCE (Prkce)
  p-T507,S645,S664-PRKCD(1-676) (Prkcd): with O-phospho-L-threonine at 507, O-phospho-L-serine at 645, O-phospho-L-serine at 664
  p-T566,T710,S729-PRKCE (Prkce): with O-phospho-L-threonine at 566, O-phospho-L-threonine at 710, O-phospho-L-serine at 729
  DAG = 1,2-diacyl-sn-glycerol
PMID: 16678913, 11749377
Follows, from another pathway: PI(4,5)P2 is hydrolysed to I(1,4,5)P3 and DAG by cytosolic PLC[2] at the plasma membrane (in Synthesis of IP3 and IP4 in the cytosol); PI(4,5)P2 is hydrolysed to I(1,4,5)P3 and DAG by tethered PLC[1] at the plasma membrane (in Synthesis of IP3 and IP4 in the cytosol)
Leads to: step 7

Step 7: Hydrolysis of PC to PA by PLD
Inputs: PC [plasma membrane] + H2O [cytosol]
Outputs: Cho [cytosol] + PA [plasma membrane]
Catalysed by: PLD [plasma membrane], D-type glycerophospholipase activity (EC 3.1.4.4)
Where:
  PC = 1,2-diacyl-sn-glycero-3-phosphocholine
  Cho = choline
  PA = phosphatidate(2-)
  PLD = any of PLD2, PLD1, PLD3, PLD4
PMID: 9973503, 16497229, 15294978, 10224668
Leads to: step 8

Step 8: Conversion of PA into DAG by PAP-1
Inputs: PA [plasma membrane] + H2O [cytosol]
Outputs: DAGs [plasma membrane] + Pi [cytosol]
Catalysed by: Phosphatidate phosphatase [plasma membrane], phosphatidate phosphatase activity (EC 3.1.3.4)
Where:
  DAGs = diglyceride
  Phosphatidate phosphatase = any of Plpp4, Plpp5
PMID: 17590538, 10224668

Step 9: Production of AA by iPLA2 upon FCGR activation
Inputs: PC [endoplasmic reticulum membrane] + H2O [cytosol]
Outputs: AA [endoplasmic reticulum lumen] + LPC [endoplasmic reticulum membrane]
Catalysed by: PLA2G6 [cytosol], hydrolase activity (EC 3)
Where:
  AA = arachidonate
  LPC = 1-O-acyl-sn-glycero-3-phosphocholine(1+)
PMID: 10380910, 3346321, 8228618

Genes (124): A0A0G2JY98, A0A0G2JZS9, A0A0G2K980, A0A0G2K9Z5, A0A8I5Y4D3, A0A8I5Y662, A0A8I5Y735, A0A8I5Y7P7, A0A8I5Y817, A0A8I5Y846, A0A8I5Y9R1, A0A8I5Y9S1, A0A8I5YB87, A0A8I5ZMM5, A0A8I5ZN60, A0A8I5ZNF0, A0A8I5ZQ09, A0A8I5ZTK7, A0A8I5ZWR1, A0A8I6A2E5, A0A8I6A583, A0A8I6A6C3, A0A8I6A6W7, A0A8I6A8M8, A0A8I6A938, A0A8I6A9W1, A0A8I6AA60, A0A8I6AAX0, A0A8I6ACJ3, A0A8I6AD89, A0A8I6ADW6, A0A8I6AEB7, A0A8I6AEV5, A0A8I6AFL1, A0A8I6AH36, A0A8I6AHX0, A0A8I6AHX6, A0A8I6AI27, A0A8I6AI41, A0A8I6AIU4, A0A8I6AJ98, A0A8I6AJF8, A0A8I6AJQ0, A0A8I6AKH5, A0A8I6AKK2, A0A8I6ALW9, A0A8I6AM09, A0A8I6ANN1, A0A8I6ANR9, A0A8I6AP25, A0A8I6AUX9, A0A8I6B265, A0A8I6G2R9, A0A8I6G5H1, A0A8I6G8Z3, A0A8I6GB19, A0A8I6GB78, A0A8I6GB90, A0A8I6GC23, A0A8I6GE36, A0A8I6GHG7, A0A8I6GIW0, AABR07065781.1, AABR07065812.2, AABR07065813.1, Cd3g, D3ZC54, D3ZCD6, D3ZE08, D3ZMY4, D3ZPL2, D3ZWD9, ENSRNOG00000062685, ENSRNOG00000062820, ENSRNOG00000063341, ENSRNOG00000064041, ENSRNOG00000064085, ENSRNOG00000065690, ENSRNOG00000066926, ENSRNOG00000067643, ENSRNOG00000067679, ENSRNOG00000068499, ENSRNOG00000069940, ENSRNOG00000070159, ENSRNOG00000070192, ENSRNOG00000070415, ENSRNOG00000070810, F1LYF1, F1LYM5, F1LYU3, Fcgr1a, Fcgr2b, Ighl12, Ighl4, Ighv-ps3, Igkvl13, Iglc1, Igll1, LOC108349283, LOC120093169, M0R692, M0R7Q2, M0RBD5, M0RCL7, M0RDZ5, M0RE02, P20759, P20762, Pik3ca, Pik3cb, Pik3r1, Pik3r2, Pla2g6, Plcg1, Plcg2, Pld1, Pld2, Pld3, Pld4, Plpp4, Plpp5, Prkcd, Prkce, Syk